Citrate cycle (TCA cycle) - Pseudomonas taiwanensis
KEGG pathway ptai00020
Organism: Pseudomonas taiwanensis (Prokaryotes > Bacteria > other Gammaproteobacteria > Pseudomonas)
Projected from a reference pathway through KEGG orthologs, so not all of it need apply to this organism.
Class: Metabolism > Carbohydrate metabolism

## Citrate cycle (TCA cycle, Krebs cycle) (module M00009, complete in this genome)
(1) Acetyl-CoA + Oxaloacetate <=> Citrate. Citrate + CoA <=> Acetyl-CoA + H2O + Oxaloacetate (R00351, EC 2.3.3.1). Catalysed by citrate synthase: gltA (ICN73_24415).
(2) Citrate <=> Isocitrate. Citrate <=> cis-Aconitate + H2O (R01325, EC 4.2.1.3). Catalysed by aconitate hydratase: acnA (ICN73_14755); aconitate hydratase 2 / 2-methylisocitrate dehydratase: acnB (ICN73_15780). Then: Isocitrate <=> cis-Aconitate + H2O (R01900, EC 4.2.1.3). Catalysed by aconitate hydratase: acnA; aconitate hydratase 2 / 2-methylisocitrate dehydratase: acnB. Alternatively: Citrate <=> Isocitrate (R01324, EC 4.2.1.3). Catalysed by aconitate hydratase: acnA; aconitate hydratase 2 / 2-methylisocitrate dehydratase: acnB.
(3) Isocitrate => 2-Oxoglutarate. Isocitrate + NADP+ <=> Oxalosuccinate + NADPH + H+ (R01899, EC 1.1.1.42). Catalysed by isocitrate dehydrogenase: icd (ICN73_23620), ICN73_23625. Then: Oxalosuccinate <=> 2-Oxoglutarate + CO2 (R00268, EC 1.1.1.42). Catalysed by isocitrate dehydrogenase: icd, ICN73_23625. Alternatively: Isocitrate + NADP+ <=> 2-Oxoglutarate + CO2 + NADPH + H+ (R00267, EC 1.1.1.42). Catalysed by isocitrate dehydrogenase: icd, ICN73_23625.
(4) 2-Oxoglutarate + Enzyme N6-(lipoyl)lysine => [Dihydrolipoyllysine-residue succinyltransferase] S-succinyldihydrolipoyllysine. 2-Oxoglutarate + Thiamin diphosphate <=> 3-Carboxy-1-hydroxypropyl-ThPP + CO2 (R00621, EC 1.2.4.2). Catalysed by 2-oxoglutarate dehydrogenase E1 component: ICN73_24390. Then: 3-Carboxy-1-hydroxypropyl-ThPP + Enzyme N6-(lipoyl)lysine <=> [Dihydrolipoyllysine-residue succinyltransferase] S-succinyldihydrolipoyllysine + Thiamin diphosphate (R03316, EC 1.2.4.2). Catalysed by 2-oxoglutarate dehydrogenase E1 component: ICN73_24390. Alternatively: 2-Oxoglutarate + Enzyme N6-(lipoyl)lysine <=> [Dihydrolipoyllysine-residue succinyltransferase] S-succinyldihydrolipoyllysine + CO2 (R01700, EC 1.2.4.2). Catalysed by 2-oxoglutarate dehydrogenase E1 component: ICN73_24390.
(5) [Dihydrolipoyllysine-residue succinyltransferase] S-succinyldihydrolipoyllysine <=> Succinyl-CoA + Enzyme N6-(dihydrolipoyl)lysine. Succinyl-CoA + Enzyme N6-(dihydrolipoyl)lysine <=> CoA + [Dihydrolipoyllysine-residue succinyltransferase] S-succinyldihydrolipoyllysine (R02570, EC 2.3.1.61). Catalysed by 2-oxoglutarate dehydrogenase E2 component (dihydrolipoamide succinyltransferase): odhB (ICN73_24385).
(6) Enzyme N6-(dihydrolipoyl)lysine <=> Enzyme N6-(lipoyl)lysine. Enzyme N6-(dihydrolipoyl)lysine + NAD+ <=> Enzyme N6-(lipoyl)lysine + NADH + H+ (R07618, EC 1.8.1.4). Catalysed by dihydrolipoyl dehydrogenase: lpdA (ICN73_24380), lpdA (ICN73_25475), lpdA (ICN73_06590).
(7) Succinyl-CoA <=> Succinate. ATP + Succinate + CoA <=> ADP + Orthophosphate + Succinyl-CoA (R00405, EC 6.2.1.5). Catalysed by succinyl-CoA synthetase alpha subunit: sucD (ICN73_24370); succinyl-CoA synthetase beta subunit: sucC (ICN73_24375). Alternatively: Succinyl-CoA + Acetate <=> Acetyl-CoA + Succinate (R10343, EC 2.8.3.18). Catalysed by succinyl-CoA:acetate CoA-transferase: ICN73_05860.
(8) Succinate <=> Fumarate. Quinone + Succinate <=> Hydroquinone + Fumarate (R02164, EC 1.3.5.1). Catalysed by succinate dehydrogenase flavoprotein subunit: ICN73_24400; succinate dehydrogenase iron-sulfur subunit: ICN73_24395; succinate dehydrogenase cytochrome b subunit: sdhC (ICN73_24410); succinate dehydrogenase membrane anchor subunit: sdhD (ICN73_24405).
(9) Fumarate <=> (S)-Malate. (S)-Malate <=> Fumarate + H2O (R01082, EC 4.2.1.2). Catalysed by fumarate hydratase, class I: ICN73_01905; fumarate hydratase, class II: ICN73_01670, ICN73_13025.
(10) (S)-Malate => Oxaloacetate. (S)-Malate + NAD+ <=> Oxaloacetate + NADH + H+ (R00342, EC 1.1.1.37). Catalysed by malate dehydrogenase: ICN73_03150. Alternatively: (S)-Malate + Quinone <=> Oxaloacetate + Hydroquinone (R00361, EC 1.1.5.4). Catalysed by malate dehydrogenase (quinone): mqo (ICN73_20875), mqo (ICN73_00120), mqo (ICN73_02675).

## Pyruvate oxidation, pyruvate => acetyl-CoA (module M00307, complete in this genome)
(1) Pyruvate + Thiamin diphosphate => 2-(alpha-Hydroxyethyl)thiamine diphosphate. Pyruvate + Thiamin diphosphate <=> 2-(alpha-Hydroxyethyl)thiamine diphosphate + CO2 (R00014, EC 1.2.4.1). Catalysed by pyruvate dehydrogenase E1 component: aceE (ICN73_04820).
(2) 2-(alpha-Hydroxyethyl)thiamine diphosphate + Enzyme N6-(lipoyl)lysine <=> [Dihydrolipoyllysine-residue acetyltransferase] S-acetyldihydrolipoyllysine + Thiamin diphosphate (R03270, EC 1.2.4.1). Catalysed by pyruvate dehydrogenase E1 component: aceE.
(3) [Dihydrolipoyllysine-residue acetyltransferase] S-acetyldihydrolipoyllysine <=> Acetyl-CoA + Enzyme N6-(dihydrolipoyl)lysine. Acetyl-CoA + Enzyme N6-(dihydrolipoyl)lysine <=> CoA + [Dihydrolipoyllysine-residue acetyltransferase] S-acetyldihydrolipoyllysine (R02569, EC 2.3.1.12). Catalysed by pyruvate dehydrogenase E2 component (dihydrolipoyllysine-residue acetyltransferase): ICN73_03695, aceF (ICN73_04825).
* Alternative to steps 1-3: Pyruvate => Acetyl-CoA. Pyruvate + CoA + NAD+ <=> Acetyl-CoA + CO2 + NADH + H+ (R00209, EC 1.2.1.104). Catalysed by pyruvate dehydrogenase E1 component: aceE; dihydrolipoyl dehydrogenase: lpdA; pyruvate dehydrogenase E2 component (dihydrolipoyllysine-residue acetyltransferase): ICN73_03695, aceF.
(4) Enzyme N6-(dihydrolipoyl)lysine <=> Enzyme N6-(lipoyl)lysine. Reaction R07618 (lpdA), as in step 6 of module M00009.

## Further reactions
* Oxaloacetate => Phosphoenolpyruvate. ATP + Oxaloacetate <=> ADP + Phosphoenolpyruvate + CO2 (R00341, EC 4.1.1.49). Catalysed by phosphoenolpyruvate carboxykinase (ATP): ICN73_05340.
* Pyruvate => Oxaloacetate. ATP + Pyruvate + HCO3- <=> ADP + Orthophosphate + Oxaloacetate (R00344, EC 6.4.1.1). Catalysed by pyruvate carboxylase subunit A: ICN73_06685; pyruvate carboxylase subunit B: oadA (ICN73_06690).

## Modules complete in this genome
* Citrate cycle, first carbon oxidation, oxaloacetate => 2-oxoglutarate (M00010)
* Citrate cycle, second carbon oxidation, 2-oxoglutarate => oxaloacetate (M00011)
* Gluconeogenesis, oxaloacetate => fructose-6P (M00003)
* Citrate cycle (TCA cycle, Krebs cycle) (M00009)
* Pyruvate oxidation, pyruvate => acetyl-CoA (M00307)
* Methylcitrate cycle (M00982)
